Organism: Sphingomonas prati. Proteins placed by automatic annotation (unreviewed entries).

Member: UDP-glucose 4-epimerase (EC 5.1.3.2). Genes: FHS99_000225 (A0A7W9BPL4)
  UDP-alpha-D-glucose = UDP-alpha-D-galactose [RHEA:22168]

Pathway: galactose metabolism (carbohydrate metabolism) in Sphingomonas prati.
